L-arginine biosynthesis in Conchiformibius steedae

Class: Amino-acid biosynthesis. Proteins placed by automatic annotation (unreviewed entries).

Sub-pathway: N(2)-acetyl-L-ornithine from L-glutamate
Step 1 of 4: amino-acid N-acetyltransferase (EC 2.3.1.1); glutamate N-acetyltransferase (EC 2.3.1.35). Genes: argJ (EII21_08305, A0A3P2A3X4)
  L-glutamate + acetyl-CoA = N-acetyl-L-glutamate + CoA + H(+) [RHEA:24292]
  N(2)-acetyl-L-ornithine + L-glutamate = N-acetyl-L-glutamate + L-ornithine [RHEA:15349]
Step 2 of 4: acetylglutamate kinase (EC 2.7.2.8). Genes: argB (EII21_08140, A0A3P2A3U3)
  N-acetyl-L-glutamate + ATP = N-acetyl-L-glutamyl 5-phosphate + ADP [RHEA:14629]
Step 3 of 4: N-acetyl-gamma-glutamyl-phosphate reductase (EC 1.2.1.38). Genes: argC (EII21_08300, A0A3P2A2G7)
  N-acetyl-L-glutamate 5-semialdehyde + phosphate + NADP(+) = N-acetyl-L-glutamyl 5-phosphate + NADPH + H(+) [RHEA:21588]
Step 4 of 4: acetylornithine transaminase (EC 2.6.1.11). Genes: argD (EII21_10415, A0A3P2A0R8)
  N(2)-acetyl-L-ornithine + 2-oxoglutarate = N-acetyl-L-glutamate 5-semialdehyde + L-glutamate [RHEA:18049]

Sub-pathway: carbamoyl phosphate from bicarbonate
Step 1 of 1: carbamoyl-phosphate synthase (glutamine-hydrolyzing) (EC 6.3.5.5). Genes: carA (EII21_05215, A0A3P2A4J3)
  hydrogencarbonate + L-glutamine + 2 ATP + H2O = carbamoyl phosphate + L-glutamate + 2 ADP + phosphate + 2 H(+) [RHEA:18633]
  L-glutamine + H2O = L-glutamate + NH4(+) [RHEA:15889]
Step 1 of 1: carbamoyl-phosphate synthase (glutamine-hydrolyzing) (EC 6.3.5.5); carbamoyl-phosphate synthase (ammonia) (EC 6.3.4.16). Genes: carB (EII21_05245, A0A3P2A7T2)
  hydrogencarbonate + L-glutamine + 2 ATP + H2O = carbamoyl phosphate + L-glutamate + 2 ADP + phosphate + 2 H(+) [RHEA:18633]
  hydrogencarbonate + NH4(+) + 2 ATP = carbamoyl phosphate + 2 ADP + phosphate + 2 H(+) [RHEA:18029]

Sub-pathway: L-arginine from L-ornithine and carbamoyl phosphate
Step 1 of 3: ornithine carbamoyltransferase (EC 2.1.3.3). Genes: EII21_08225 (A0A3P2A7K7)
  carbamoyl phosphate + L-ornithine = L-citrulline + phosphate + H(+) [RHEA:19513]
Step 2 of 3: argininosuccinate synthase (EC 6.3.4.5). Genes: argG (EII21_00745, A0A3P2A820)
  L-citrulline + L-aspartate + ATP = 2-(N(omega)-L-arginino)succinate + AMP + diphosphate + H(+) [RHEA:10932]
Step 3 of 3: argininosuccinate lyase (EC 4.3.2.1). Genes: argH (EII21_02790, A0A3P2A7M9)
  2-(N(omega)-L-arginino)succinate = fumarate + L-arginine [RHEA:24020]
